Organism: Trifolium pratense
Source: MapMan bin assignment (PLAZA 5.0)

Genes assigned to this bin (2):
- TPR.G21430
- TPR.G40117

MapMan bin: Protein biosynthesis > translation initiation > Pre-Initiation Complex (PIC) module > eIF3 mRNA-to-PIC binding complex > component eIF3b
Identifier: 17.4.1.3.2
Parent bin: Protein biosynthesis > translation initiation > Pre-Initiation Complex (PIC) module > eIF3 mRNA-to-PIC binding complex
